Proline biosynthesis in Woronichinia naegeliana WA131

Genome GCA_025370055.1 (Cyanobacteriota); 3 of 4 orthologous groups present.

- ProB, Glutamate 5-kinase (COG0263; EC 2.7.2.11): KA717_07305 (UXE62560.1, 371 aa)
- ProA, Gamma-glutamyl phosphate reductase (COG0014; EC 1.2.1.41): KA717_24565 (UXE64773.1, 432 aa), KA717_30825 (UXE60025.1, 420 aa)
- ProC, Pyrroline-5-carboxylate reductase (COG0345; EC 1.5.1.2): KA717_06890 (UXE62487.1, 268 aa)
Not found in this genome: OCDMu (COG2423)
